MapMan bin: Cell wall organisation > hemicellulose > xylan > biosynthesis > glucuronosyltransferase activities > glucuronosyltransferase (GUX)
Species: Oryza brachyantha
Database: MapMan bin assignment (PLAZA 5.0)
Identifier: 21.2.2.1.2.1
Parent bin: Cell wall organisation > hemicellulose > xylan > biosynthesis > glucuronosyltransferase activities

Genes assigned to this bin (3):
- OB03G16270
- OB05G25060
- LOC102718599 (UDP-glucuronate:xylan alpha-glucuronosyltransferase 1-like)
